Polypeptide chain elongation in Petrotoga sibirica

Class: Protein biosynthesis. Proteins placed by automatic annotation (unreviewed entries).

Other members. Genes: efp (C8D74_10515, A0A4R8EZ03)
